Protoporphyrin-IX biosynthesis in Pikeienuella piscinae

Class: Porphyrin-containing compound metabolism. Proteins placed by automatic annotation (unreviewed entries).

Sub-pathway: 5-aminolevulinate from glycine
Step 1 of 1: 5-aminolevulinate synthase (EC 2.3.1.37). Genes: hemA (G5B40_19275, A0A7M3T5W6)
  succinyl-CoA + glycine + H(+) = 5-aminolevulinate + CO2 + CoA [RHEA:12921]

Sub-pathway: coproporphyrinogen-III from 5-aminolevulinate
Step 1 of 4: porphobilinogen synthase (EC 4.2.1.24). Genes: hemB (G5B40_05180, A0A7L5BTI0)
  2 5-aminolevulinate = porphobilinogen + 2 H2O + H(+) [RHEA:24064]
Step 2 of 4: hydroxymethylbilane synthase (EC 2.5.1.61). Genes: hemC (G5B40_06160, A0A7M3T6Y8)
  4 porphobilinogen + H2O = hydroxymethylbilane + 4 NH4(+) [RHEA:13185]
Step 4 of 4: uroporphyrinogen decarboxylase (EC 4.1.1.37). Genes: hemE (G5B40_12970, A0A7L5BYU8)
  uroporphyrinogen III + 4 H(+) = coproporphyrinogen III + 4 CO2 [RHEA:19865]

Sub-pathway: protoporphyrin-IX from protoporphyrinogen-IX
Step 1 of 1. Genes: hemJ (G5B40_12965, A0A7L5BX26)
  protoporphyrinogen IX + 3 A = protoporphyrin IX + 3 AH2 [RHEA:62000]
